L-proline biosynthesis in Maribacter caenipelagi

Class: Amino-acid biosynthesis. Proteins placed by automatic annotation (unreviewed entries).

Sub-pathway: L-glutamate 5-semialdehyde from L-glutamate
Step 1 of 2: glutamate 5-kinase (EC 2.7.2.11). Genes: proB (DFQ03_2989, A0A4R7CXD2), proB (DFQ03_3425, A0A4R7CZY2)
  L-glutamate + ATP = L-glutamyl 5-phosphate + ADP [RHEA:14877]
Step 2 of 2: glutamate-5-semialdehyde dehydrogenase (EC 1.2.1.41). Genes: proA (DFQ03_3426, A0A4R7CVZ2), proA (DFQ03_2988, A0A4R7CXT3)
  L-glutamate 5-semialdehyde + phosphate + NADP(+) = L-glutamyl 5-phosphate + NADPH + H(+) [RHEA:19541]

Sub-pathway: L-proline from L-glutamate 5-semialdehyde
Step 1 of 1: pyrroline-5-carboxylate reductase (EC 1.5.1.2). Genes: proC (DFQ03_2986, A0A4R7CVR2)
  L-proline + NAD(+) = (S)-1-pyrroline-5-carboxylate + NADH + 2 H(+) [RHEA:14105]
  L-proline + NADP(+) = (S)-1-pyrroline-5-carboxylate + NADPH + 2 H(+) [RHEA:14109]
Step 1 of 1: pyrroline-5-carboxylate reductase (EC 1.5.1.2). Genes: proC (DFQ03_3424, A0A4R7CY56)
  L-proline + NADP(+) = (S)-1-pyrroline-5-carboxylate + NADPH + 2 H(+) [RHEA:14109]
  L-proline + NAD(+) = (S)-1-pyrroline-5-carboxylate + NADH + 2 H(+) [RHEA:14105]

Not placed at a step:
Other members. Genes: DFQ03_2601 (A0A4R7D1B9)
